Toluene degradation in Alteromonas sp. (strain SN2)
Subsystem of Path2Models BMID000000141450, a genome-scale metabolic model of Alteromonas sp. (strain SN2). It holds 5 reactions and 10 genes.
The model assigns no subsystems; reactions are grouped by the KEGG pathway of their KEGG reaction, so a group may be only a fragment of its pathway. Arrows are two-way because the pipeline did not curate directions.

1. dienelactone hydrolase (MNXR58015_i), EC 3.1.1.45
   H2O + 3-Chloro-2-methyldienelactone ⇌ H(+) + 3-chloro-2-methyl-maleylacetate  (intracellular)
   Genes: AMBT_RS03110 [ambt_03155]
   KEGG R09220

2. dienelactone hydrolase (MNXR10797_i), EC 3.1.1.-, 3.1.1.45
   H2O + 2-chloro-5-methyl-dienelactone ⇌ H(+) + 2-chloro-5-methyl-maleylacetate  (intracellular)
   Genes: AMBT_RS03110 [ambt_03155]
   KEGG R09222

3. Toluene,NADPH:oxogen oxidoreductase (3-hydroxylating) (MNXR15357_i), EC 1.14.13.-
   H2O + 3-phenylphenol + NADP(+) ⇌ H(+) + dioxygen + NADPH + toluene  (intracellular)
   Genes: tolQ [ambt_12105]
   KEGG R03562

4. toluene,NADH:oxygen oxidoreductase (1,2-hydroxylating) (MNXR7592_i), EC 1.14.12.11
   H(+) + NADH(2-) + dioxygen + toluene ⇌ toluene-cis-1,2-dihydrodiol + NAD(+)  (intracellular)
   Genes: AMBT_RS17580 [ambt_17920] or AMBT_RS17675 [ambt_18015]
   KEGG R03559

5. R05599 (MNXR16220_i), EC 4.2.1.-
   H2O + (E)-2-benzylidenesuccinyl-CoA(5-) ⇌ 2-carboxymethyl-3-hydroxyphenylpropionyl-CoA  (intracellular)
   Genes: MetaCyc_GHV1_680_MONOMER or MetaCyc_GHV1_989_MONOMER or MetaCyc_GHV1_1144_MONOMER or MetaCyc_GHV1_1547_MONOMER or MetaCyc_GHV1_1808_MONOMER or MetaCyc_GHV1_2061_MONOMER
   KEGG R05599